Organism: Cylindrospermum stagnale PCC 7417. Proteins placed by automatic annotation (unreviewed entries).

Member: magnesium chelatase (EC 6.6.1.1). Genes: Cylst_0280 (K9WS98), Cylst_2216 (K9WY55)
  protoporphyrin IX + Mg(2+) + ATP + H2O = Mg-protoporphyrin IX + ADP + phosphate + 3 H(+) [RHEA:13961]
Other members. Genes: Cylst_0301 (K9WS94)

Pathway: chlorophyll biosynthesis (porphyrin-containing compound metabolism) in Cylindrospermum stagnale PCC 7417.
